Organism: Rattus norvegicus (translated from human by orthology)
Evidence: text mining, prediction, high-throughput screens or automatic expansion of pathway diagrams; not curated as such by hand

Text-mined or predicted regulation:
- Transcription factors without a cited paper, each regulates transcription of [this gene product]: A0A8I5ZMQ8, Egr1, Esr1, Gata2, Tal1 [PAZAR, DoRothEA confidence D]; Foxj2, Zeb2 [ReMap, DoRothEA confidence D]

Target: Zfp474
Identifier: A0A0G2JYF2